Selenocysteinyl-tRNA(Sec) biosynthesis in Kangsaoukella pontilimi

Class: Aminoacyl-tRNA biosynthesis. Proteins placed by automatic annotation (unreviewed entries).

Sub-pathway: L-seryl-tRNA(Sec) from L-serine and tRNA(Sec)
Step 1 of 1: serine--tRNA ligase (EC 6.1.1.11). Genes: serS (GQ651_04010, A0A7C9IR32)
  tRNA(Ser) + L-serine + ATP = L-seryl-tRNA(Ser) + AMP + diphosphate + H(+) [RHEA:12292]
  tRNA(Sec) + L-serine + ATP = L-seryl-tRNA(Sec) + AMP + diphosphate + H(+) [RHEA:42580]
